Glycolysis / Gluconeogenesis - Pseudoxanthomonas suwonensis 11-1
KEGG pathway psu00010
Organism: Pseudoxanthomonas suwonensis 11-1 (Prokaryotes > Bacteria > other Gammaproteobacteria > Pseudoxanthomonas)
The steps and any description are KEGG's general ones. This genome's genes are matched to them by orthology.
Class: Metabolism > Carbohydrate metabolism

Glycolysis (Embden-Meyerhof pathway), glucose => pyruvate (module M00001, complete in this genome)
Step 1: alpha-D-Glucose => alpha-D-Glucose 6-phosphate. ATP + alpha-D-Glucose <=> ADP + alpha-D-Glucose 6-phosphate (R01786, EC 2.7.1.2). Catalysed by glucokinase: Psesu_0207, Psesu_1291.
Step 2: alpha-D-Glucose 6-phosphate <=> D-Fructose 6-phosphate (R13199, EC 5.3.1.9). Catalysed by glucose-6-phosphate isomerase: Psesu_1054.
Step 3: D-Fructose 6-phosphate => D-Fructose 1,6-bisphosphate. ATP + D-Fructose 6-phosphate <=> ADP + D-Fructose 1,6-bisphosphate (R00756, EC 2.7.1.11). Catalysed by ATP-dependent phosphofructokinase / diphosphate-dependent phosphofructokinase: Psesu_2636.
Step 4: D-Fructose 1,6-bisphosphate <=> Glycerone phosphate + D-Glyceraldehyde 3-phosphate (R01068, EC 4.1.2.13). Catalysed by fructose-bisphosphate aldolase, class I: Psesu_0062, Psesu_2402.
Step 5: Glycerone phosphate <=> D-Glyceraldehyde 3-phosphate. D-Glyceraldehyde 3-phosphate <=> Glycerone phosphate (R01015, EC 5.3.1.1). Catalysed by triosephosphate isomerase (TIM): Psesu_1847.
Step 6: D-Glyceraldehyde 3-phosphate <=> 3-Phospho-D-glyceroyl phosphate. D-Glyceraldehyde 3-phosphate + Orthophosphate + NAD+ <=> 3-Phospho-D-glyceroyl phosphate + NADH + H+ (R01061, EC 1.2.1.12). Catalysed by glyceraldehyde 3-phosphate dehydrogenase (phosphorylating): Psesu_0725.
Step 7: 3-Phospho-D-glyceroyl phosphate <=> 3-Phospho-D-glycerate. ATP + 3-Phospho-D-glycerate <=> ADP + 3-Phospho-D-glyceroyl phosphate (R01512, EC 2.7.2.3). Catalysed by phosphoglycerate kinase: Psesu_0728.
Step 8: 3-Phospho-D-glycerate <=> 2-Phospho-D-glycerate. 2-Phospho-D-glycerate <=> 3-Phospho-D-glycerate (R01518, EC 5.4.2.11). Catalysed by 2,3-bisphosphoglycerate-dependent phosphoglycerate mutase: Psesu_1890.
Step 9: 2-Phospho-D-glycerate <=> Phosphoenolpyruvate. 2-Phospho-D-glycerate <=> Phosphoenolpyruvate + H2O (R00658, EC 4.2.1.11). Catalysed by enolase 1/2/3: Psesu_0893.
Step 10: Phosphoenolpyruvate => Pyruvate. ATP + Pyruvate <=> ADP + Phosphoenolpyruvate (R00200, EC 2.7.1.40). Catalysed by pyruvate kinase: Psesu_2403.

Pyruvate oxidation, pyruvate => acetyl-CoA (module M00307, complete in this genome)
Step 1: Pyruvate + Thiamin diphosphate => 2-(alpha-Hydroxyethyl)thiamine diphosphate. Pyruvate + Thiamin diphosphate <=> 2-(alpha-Hydroxyethyl)thiamine diphosphate + CO2 (R00014, EC 1.2.4.1). Catalysed by pyruvate dehydrogenase E1 component: Psesu_2721.
Step 2: 2-(alpha-Hydroxyethyl)thiamine diphosphate + Enzyme N6-(lipoyl)lysine <=> [Dihydrolipoyllysine-residue acetyltransferase] S-acetyldihydrolipoyllysine + Thiamin diphosphate (R03270, EC 1.2.4.1). Catalysed by pyruvate dehydrogenase E1 component: Psesu_2721.
Step 3: [Dihydrolipoyllysine-residue acetyltransferase] S-acetyldihydrolipoyllysine <=> Acetyl-CoA + Enzyme N6-(dihydrolipoyl)lysine. Acetyl-CoA + Enzyme N6-(dihydrolipoyl)lysine <=> CoA + [Dihydrolipoyllysine-residue acetyltransferase] S-acetyldihydrolipoyllysine (R02569, EC 2.3.1.12). Catalysed by pyruvate dehydrogenase E2 component (dihydrolipoyllysine-residue acetyltransferase): Psesu_0310.
* Alternative to steps 1-3: Pyruvate => Acetyl-CoA. Pyruvate + CoA + NAD+ <=> Acetyl-CoA + CO2 + NADH + H+ (R00209, EC 1.2.1.104). Catalysed by pyruvate dehydrogenase E1 component: Psesu_2721; dihydrolipoyl dehydrogenase: Psesu_0311, Psesu_1786; pyruvate dehydrogenase E2 component (dihydrolipoyllysine-residue acetyltransferase): Psesu_0310.
Step 4: Enzyme N6-(dihydrolipoyl)lysine <=> Enzyme N6-(lipoyl)lysine. Enzyme N6-(dihydrolipoyl)lysine + NAD+ <=> Enzyme N6-(lipoyl)lysine + NADH + H+ (R07618, EC 1.8.1.4). Catalysed by dihydrolipoyl dehydrogenase: Psesu_0311, Psesu_1786.

Further reactions
* alpha-D-Glucose <=> beta-D-Glucose (R01602, EC 5.1.3.3). Catalysed by aldose 1-epimerase: Psesu_0879, Psesu_2905.
* beta-D-Glucose => beta-D-Glucose 6-phosphate. ATP + beta-D-Glucose <=> ADP + beta-D-Glucose 6-phosphate (R01600, EC 2.7.1.2). Catalysed by glucokinase: Psesu_0207, Psesu_1291.
* alpha-D-Glucose 6-phosphate <=> beta-D-Glucose 6-phosphate (R02739, EC 5.1.3.15, 5.3.1.9). Catalysed by glucose-6-phosphate 1-epimerase: Psesu_3023; glucose-6-phosphate isomerase: Psesu_1054.
* alpha-D-Glucose 6-phosphate <=> beta-D-Fructose 6-phosphate (R02740, EC 5.3.1.9). Catalysed by glucose-6-phosphate isomerase: Psesu_1054.
* D-Fructose 6-phosphate <=> D-Fructose 1,6-bisphosphate. Diphosphate + D-Fructose 6-phosphate <=> Orthophosphate + D-Fructose 1,6-bisphosphate (R00764, EC 2.7.1.90). Catalysed by ATP-dependent phosphofructokinase / diphosphate-dependent phosphofructokinase: Psesu_2636.
* Pyruvate <=> Phosphoenolpyruvate. ATP + Pyruvate + H2O <=> AMP + Phosphoenolpyruvate + Orthophosphate (R00199, EC 2.7.9.2). Catalysed by pyruvate, water dikinase: Psesu_1439.
* Acetate => Acetyl-CoA. ATP + Acetate + CoA <=> AMP + Diphosphate + Acetyl-CoA (R00235, EC 6.2.1.1). Catalysed by acetyl-CoA synthetase: Psesu_0239.
* Ethanol <=> Acetaldehyde. Ethanol + NAD+ <=> Acetaldehyde + NADH + H+ (R00754, EC 1.1.1.1). Catalysed by S-(hydroxymethyl)glutathione dehydrogenase / alcohol dehydrogenase: Psesu_2747.
* D-Glucose 1-phosphate => alpha-D-Glucose. D-Glucose 1-phosphate + H2O <=> alpha-D-Glucose + Orthophosphate (R00947, EC 3.1.3.10). Catalysed by glucose-1-phosphatase: Psesu_2652.
* D-Glucose 1-phosphate <=> alpha-D-Glucose 6-phosphate (R00959, EC 5.4.2.2). Catalysed by phosphomannomutase / phosphoglucomutase: Psesu_0157, Psesu_2445.

Modules complete in this genome
* Glycolysis, core module involving three-carbon compounds (M00002)
* Glycolysis (Embden-Meyerhof pathway), glucose => pyruvate (M00001)
* Pyruvate oxidation, pyruvate => acetyl-CoA (M00307)
